# Cytoskeleton > cytoskeleton-nucleoskeleton linking > SUN-WIP cytoskeleton-nucleoskeleton-linker complex > Cter-SUN inner nuclear envelope component

Organism: Galdieria sulphuraria
Source: MapMan bin assignment (Mercator4 X4, Ensembl Plants 39)

Genes assigned to this bin (1):
- Gasu_02250 (uncharacterized protein)

Identifier: 20.4.1.1
Parent bin: Cytoskeleton > cytoskeleton-nucleoskeleton linking > SUN-WIP cytoskeleton-nucleoskeleton-linker complex
